Glutamine biosynthesis I

Organism: Malus domestica
Source: Plant Reactome R-MDO-1119293; GO: L-glutamine biosynthetic process (GO:1901704)

Inferred computationally, by protein orthology, from the curated rice pathway; names of forms and residue numbers follow that pathway's proteins.

Part of: Amino acid biosynthesis

Steps (the source gives no order):

(1) Formation of L-Gln from L-Glu in cytosol
Inputs: NH3 + ATP + L-Glu
Outputs: ADP + L-Gln + Pi
Location: cytosol
Catalyst: Homologues of glutamate-ammonia ligase, glutamine synthetase activity (EC 6.3.1.2)
Where:
  L-Glu = L-glutamate(1-)
  L-Gln = L-glutamine zwitterion
  Homologues of glutamate-ammonia ligase = any of LOC103414194, LOC103421902, LOC103417448
Leads on, in another pathway, to: L-glutamine+2-oxaloglutarate+ 2 reduced ferredoxins->2 L-glutamate+2 oxidized ferredoxins (in Glutamate biosynthesis V); glutamate synthesis (NADH dependent) plastidic (in Glutamate biosynthesis IV)

(2) Formation of L-Gln from L-Glu in plastid
Inputs: ATP + L-Glu + NH3
Outputs: ADP + L-Gln + Pi
Location: plastid stroma
Catalyst: Homologues of glutamate-ammonia ligase, glutamine synthetase activity (EC 6.3.1.2)
Leads on, in another pathway, to: Conversion of L-Gln to L-Glu catalyzed by NADH-GOGAT (in Ammonia assimilation cycle); Conversion of L-Gln to L-Glu catalyzed by Fd-GOGAT (in Ammonia assimilation cycle)

Participating genes (5): LOC103414194, LOC103417448, LOC103421902, LOC103425668, LOC103453050